Organism: Desulfofundulus thermobenzoicus. Proteins placed by automatic annotation (unreviewed entries).

Sub-pathway: heme O from protoheme
Step 1 of 1: heme o synthase (EC 2.5.1.141). Genes: ctaB (GFC01_04710, A0A6N7INI9)
  heme b + (2E,6E)-farnesyl diphosphate + H2O = Fe(II)-heme o + diphosphate [RHEA:28070]

Pathway: heme O biosynthesis (porphyrin-containing compound metabolism) in Desulfofundulus thermobenzoicus.
